One subsystem of Path2Models BMID000000141820, a genome-scale metabolic model of Azospirillum sp. (strain B510): 18 reactions and 21 genes.
The model assigns no subsystems; reactions are grouped by the KEGG pathway of their KEGG reaction, so a group may be only a fragment of its pathway. Arrows are two-way because the pipeline did not curate directions.

- H2O + trans-dienelactone <-> H(+) + maleylacetate in the intracellular. 4-carboxymethylenebut-2-en-4-olide lactonohydrolase (EC 3.1.1.45), encoded by AZL_013720 or AZL_021200 or AZL_c01440 or MetaCyc_GBYD_2514_MONOMER or MetaCyc_GBYD_4887_MONOMER or MetaCyc_GBYD_1393_MONOMER or MetaCyc_GBYD_2153_MONOMER.
- H2O + 4-carboxylatomethylenebut-2-en-4-olide <-> H(+) + maleylacetate in the intracellular. 4-Carboxymethylenebut-2-en-4-olide lactonohydrolase (EC 3.1.1.45), encoded by AZL_013720 or AZL_021200 or AZL_c01440 or MetaCyc_GBYD_2514_MONOMER or MetaCyc_GBYD_4887_MONOMER or MetaCyc_GBYD_1393_MONOMER or MetaCyc_GBYD_2153_MONOMER.
- 2 H(+) + maleylacetate <-> dioxygen + benzene-1,2,4-triol in the intracellular. Benzene-1,2,4-triol:oxygen 1,2-oxidoreductase (decyclizing) (EC 1.13.11.37), encoded by MetaCyc_GBYD_3863_MONOMER.
- H(+) + benzene-1,2,4-triol + NAD(+) <-> 2 H(+) + NADH(2-) + 2-hydroxy-1,4-benzoquinone in the intracellular. 1,2,4-trihydroxybenzene:NAD oxidoreductase (EC 1.6.5.7), encoded by MetaCyc_GBYD_5241_MONOMER.
- 2 H(+) + 2-hydroxy-1,4-benzoquinone + Cl(-) <-> H(+) + 5-chlorohydroxyquinol in the intracellular. 5-Chloro-1,2,4-trihydroxybenzene chloride-lyase (EC 4.5.1.-), no gene assigned.
- H2O + Cl(-) + 5-chlorohydroxyquinol + 2 NAD(+) <-> H(+) + 2 NADH(2-) + 2,5-dichloro-p-quinol + dioxygen in the intracellular. R05446 (EC 1.14.13.-), encoded by AZL_a06740 or AZL_b01740.
- H(+) + NADH(2-) + benzene + dioxygen <-> cis-1,2-dihydrobenzene-1,2-diol + NAD(+) in the intracellular. benzene,NADH:oxygene 1,2-oxidoreductase (EC 1.14.12.3), encoded by AZL_a06730 or AZL_a06740 or AZL_a09190 or AZL_b01740.
- H2O + glyoxylate + NAD(+) + 2,4,5-trichlorophenol <-> NADH(2-) + dioxygen + (2,4,5-trichlorophenoxy)acetate in the intracellular. R05418 (EC 1.14.13.-), encoded by MetaCyc_GBYD_3697_MONOMER.
- 2 H(+) + 2-chloro-cis,cis-muconate(2-) <-> 3-chlorocatechol + dioxygen in the intracellular. catechol:oxygen 1,2-oxidoreductase (EC 1.13.11.1), encoded by AZL_a06810 or AZL_a08930 or MetaCyc_GBYD_3863_MONOMER.
- H(+) + 2,3,5-trichloro-cis,cis-muconate(2-) <-> dioxygen + 3,4,6-trichlorocatechol in the intracellular. catechol:oxygen 1,2-oxidoreductase (EC 1.13.11.1), encoded by AZL_a06810 or AZL_a08930.
- 2 H(+) + 3-chloro-cis,cis-muconate(2-) <-> 4-chlorocatechol + dioxygen in the intracellular. R04258 (EC 1.13.11.1), encoded by AZL_a06810 or AZL_a08930.
- H(+) + tetrachloro-cis,cis-muconate(2-) <-> dioxygen + tetrachlorocatechol in the intracellular. tetrachlorocatechol:oxygen 1,2-oxidoreductase (EC 1.13.11.1), encoded by AZL_a06810 or AZL_a08930.
- H2O + 2,5-dichloro-trans-dienelactone <-> H(+) + 2,5-dichloro-4-oxohex-2-enedioate(2-) in the intracellular. 4-carboxymethylenebut-2-en-4-olide lactonohydrolase (EC 3.1.1.45), encoded by AZL_013720 or AZL_021200 or AZL_c01440.
- H2O + cis-2-chloro-4-carboxylatomethylenebut-2-en-1,4-olide <-> H(+) + 2-chloromaleylacetate in the intracellular. R05511 (EC 3.1.1.45), encoded by AZL_013720 or AZL_021200 or AZL_c01440.
- H(+) + 3-chloro-cis,cis-muconate(2-) <-> CO(2) + Cl(-) + protoanemonin in the intracellular. R05390 (EC 5.5.1.1), encoded by AZL_a06830.
- H2O + protoanemonin <-> H(+) + cis-Acetylacrylate in the intracellular. Protoanemonin lactonohydrolase (EC 3.1.1.45), encoded by AZL_013720 or AZL_021200 or AZL_c01440.
- H(+) + glycolate + Cl(-) <-> chloroacetate + H2O in the intracellular. Chloroacetic acid halidohydrolase (EC 3.8.1.10, 3.8.1.2, 3.8.1.3, 3.8.1.9), encoded by AZL_c03240 or MetaCyc_GBYD_6227_MONOMER or MetaCyc_GBYD_5067_MONOMER or MetaCyc_GBYD_2413_MONOMER.
- H2O + 2,3,5-Trichlorodienelactone <-> H(+) + 2,3,5-trichloromaleylacetic acid in the intracellular. 2,3,5-trichlorodienelactone lactonohydrolase (EC 3.1.1.45), encoded by AZL_013720 or AZL_021200 or AZL_c01440.

Genes: AZL_013720, AZL_021200, AZL_c01440, MetaCyc_GBYD_2514_MONOMER, MetaCyc_GBYD_4887_MONOMER, MetaCyc_GBYD_1393_MONOMER, MetaCyc_GBYD_2153_MONOMER, AZL_a06810, AZL_a08930, MetaCyc_GBYD_3863_MONOMER, AZL_c03240, MetaCyc_GBYD_6227_MONOMER, MetaCyc_GBYD_5067_MONOMER, MetaCyc_GBYD_2413_MONOMER, AZL_a06730, AZL_a06740, AZL_a09190, AZL_b01740, AZL_a06830, MetaCyc_GBYD_3697_MONOMER, MetaCyc_GBYD_5241_MONOMER

Subsystem: Chlorocyclohexane and chlorobenzene degradation